Aminoacyl-tRNA biosynthesis in unclassified Lachnospiraceae (metagenomic species pangenome msp_1123)
Subsystem of Gut microbiome atlas model msp_1123, a genome-scale metabolic model of unclassified Lachnospiraceae (metagenomic species pangenome msp_1123). It holds 17 reactions.
The model file names no subsystems; reactions are grouped by the subsystem or pathway that their identifiers have in BiGG, VMH, KEGG or MetaCyc, so a group may be only a fragment of its pathway.

1. L-Alanine:tRNA(Ala) ligase (AMP-forming) (rxn06300), EC 6.1.1.7
   ATP + L-Alanine + H+ + tRNA(Ala) => PPi + AMP + L-Alanyl-tRNA  (cytosol)

2. L-Arginine:tRNA(Arg) ligase (AMP-forming) (rxn06432), EC 6.1.1.19
   ATP + L-Arginine + H+ + tRNA(Arg) => PPi + AMP + L-Arginyl-tRNA  (cytosol)

3. L-Asparagine:tRNA(Asn) ligase (AMP-forming) (rxn06434), EC 6.1.1.22
   ATP + H+ + L-Asparagine + tRNA(Asn) => PPi + AMP + Asn-tRNA(Asn)  (cytosol)

4. L-Cysteine:tRNA(Cys) ligase (AMP-forming) (rxn06435), EC 6.1.1.16
   ATP + H+ + L-Cysteine + tRNA(Cys) => PPi + AMP + L-Cysteinyl-tRNA(Cys)  (cytosol)

5. L-Glutamine:tRNA(Gln) ligase (AMP-forming) (rxn06437), EC 6.1.1.18
   ATP + L-Glutamine + H+ + tRNA(Gln) => PPi + AMP + Gln-tRNA(Gln)  (cytosol)

6. Glycine:tRNA(Gly) ligase (AMP-forming) (rxn06438), EC 6.1.1.14
   ATP + Glycine + H+ + tRNA(Gly) => PPi + AMP + Glycyl-tRNA(Gly)  (cytosol)

7. L-Histidine:tRNA(His) ligase (AMP-forming) (rxn06439), EC 6.1.1.21
   ATP + H+ + L-Histidine + tRNA(His) => PPi + AMP + L-Histidyl-tRNA(His)  (cytosol)

8. L-Isoleucine:tRNA(Ile) ligase (AMP-forming) (rxn06440), EC 6.1.1.5
   ATP + H+ + L-Isoleucine + tRNA(Ile) => PPi + AMP + L-Isoleucyl-tRNA(Ile)  (cytosol)

9. L-Leucine:tRNA(Leu) ligase (AMP-forming) (rxn06441), EC 6.1.1.4
   ATP + H+ + L-Leucine + tRNA(Leu) => PPi + AMP + L-Leucyl-tRNA  (cytosol)

10. L-Methionine:tRNAMet ligase (AMP-forming) (rxn06443), EC 6.1.1.10
   ATP + L-Methionine + H+ + tRNA(Met) => PPi + AMP + L-Methionyl-tRNA  (cytosol)

11. L-Phenylalanine:tRNA(Ala) ligase (AMP-forming) (rxn06444), EC 6.1.1.20
   ATP + L-Phenylalanine + H+ + tRNA(Phe) => PPi + AMP + L-Phenylalanyl-tRNA(Phe)  (cytosol)

12. L-Proline:tRNA(Pro) ligase (AMP-forming) (rxn06445), EC 6.1.1.15
   ATP + H+ + L-Proline + tRNA(Pro) => PPi + AMP + L-Prolyl-tRNA(Pro)  (cytosol)

13. L-Serine:tRNA(Ser) ligase (AMP-forming) (rxn06446), EC 6.1.1.11
   ATP + L-Serine + tRNA(Ser) => PPi + AMP + L-Seryl-tRNA(Ser)  (cytosol)

14. L-Threonine:tRNA(Thr) ligase (AMP-forming) (rxn06447), EC 6.1.1.3
   ATP + L-Threonine + tRNA(Thr) => PPi + AMP + L-Threonyl-tRNA(Thr)  (cytosol)

15. L-Tryptophan -tRNA(Trp) ligase (AMP-forming) (rxn06448), EC 6.1.1.2
   ATP + L-Tryptophan + H+ + tRNA(Trp) => PPi + AMP + L-Tryptophanyl-tRNA(Trp)  (cytosol)

16. L-Valine:tRNAVal ligase (AMP-forming) (rxn06449), EC 6.1.1.9
   ATP + H+ + L-Valine + tRNA(Val) => PPi + AMP + L-Valyl-tRNA(Val)  (cytosol)

17. L-Aspartate:tRNA(Asp) ligase (AMP-forming) (rxn06936), EC 6.1.1.12, 6.1.1.23
   ATP + L-Aspartate + H+ + tRNA(Asp) => PPi + AMP + L-Aspartyl-tRNA(Asp)  (cytosol)